# Gp1bb
Organism: Rattus norvegicus (translated from human by orthology)
Identifier: Q9JJM7
Protein name: Platelet glycoprotein Ib beta chain

Regulation collected from pathway and interaction resources:
1. Prkaca inhibits Gp1bb [HPRD, HPRD-phos, PhosphoPoint, PhosphoSite, SIGNOR, iPTMnet, phosphoELM; PMID 18088087, 19651622, 20058876, 20166139, 2504723, 89359414]
2. A6HND0 acts on Gp1bb [CellTalkDB, Fantom5, STRING, iTALK; PMID 32196115]
3. F11 acts on Gp1bb [Cellinker; PMID 19286885]
4. F12 acts on Gp1bb [Cellinker; PMID 19286885]
5. Thbs1 acts on Gp1bb [Cellinker; PMID 19286885]
6. Vwf activates Gp1bb [Cellinker, Wang; PMID 19286885]
7. Signalling regulators without a cited paper, each acts on Gp1bb: Prkx [HPRD, PhosphoSite, phosphoELM]
8. Gata1 (Erythroid transcription factor) induces transcription of Gp1bb [ENCODE-proximal, TRRUST, DoRothEA confidence D; PMID 11418466, 8703016]
9. Phosphorylation at Ser191 by Prkaca [HPRD, KEA, PhosphoSite, SIGNOR, phosphoELM; PMID 18088087, 19651622, 20058876, 20166139, 2504723, 89359414]; Prkx [HPRD, PhosphoSite, phosphoELM]
10. Binding partners, no direction known: A6HG72 [HINT, IntAct, Lit-BM-17, MPPI, Wang; PMID 18674540, 9325245, 18789323]; Gp1bb [HINT, Lit-BM-17; PMID 18674540, 21908432]; Gp9 [HPRD, Wang; PMID 12036872]; Ywhaz [BioGRID, HINT, HPRD, Lit-BM-17; PMID 8034572, 10627461, 9454760, 9425086]